L-homocysteine biosynthesis in Bradyrhizobium icense

Class: Amino-acid biosynthesis. Proteins placed by automatic annotation (unreviewed entries).

Sub-pathway: L-homocysteine from S-adenosyl-L-homocysteine
Step 1 of 1: adenosylhomocysteinase (EC 3.13.2.1). Genes: ahcY (LMTR13_11010, A0A1B1UCX9)
  S-adenosyl-L-homocysteine + H2O = L-homocysteine + adenosine [RHEA:21708]
